A KEGG organism pathway
Organism: Blastococcus saxobsidens (Prokaryotes > Bacteria > Actinomycetota > Blastococcus)
Projected from a reference pathway through KEGG orthologs, so not all of it need apply to this organism.

Reactions:
  Sphingosine 1-phosphate => Ethanolamine phosphate. Sphingosine 1-phosphate <=> Ethanolamine phosphate + Hexadecenal (R06516, EC 4.1.2.27). Catalysed by sphinganine-1-phosphate aldolase: BLASA_3988.
  Sphinganine 1-phosphate => Ethanolamine phosphate. Sphinganine 1-phosphate <=> Ethanolamine phosphate + Hexadecanal (R02464, EC 4.1.2.27). Catalysed by sphinganine-1-phosphate aldolase: BLASA_3988.

This pathway is Sphingolipid metabolism - Blastococcus saxobsidens.
KEGG pathway bsd00600
Class: Metabolism > Lipid metabolism
